Transport, Outer Membrane Porin in Porphyromonas bennonis DSM 23058 JCM 16335
Subsystem of EMBL GEMs Porphyromonas bennonis DSM 23058 JCM 16335, a genome-scale metabolic model of Porphyromonas bennonis DSM 23058 JCM 16335. It holds 55 reactions and 2 genes.
The model file names no subsystems; reactions are grouped by the subsystem or pathway that their identifiers have in BiGG, VMH, KEGG or MetaCyc, so a group may be only a fragment of its pathway.

- Acetate [extracellular space] ⇌ Acetate [periplasm]. Acetate transport via diffusion (extracellular to periplasm), encoded by WP_018107452.1.
- N-Acetyl-D-glucosamine(anhydrous)N-Acetylmuramic acid [extracellular space] ⇌ N-Acetyl-D-glucosamine(anhydrous)N-Acetylmuramic acid [periplasm]. GlcNAc-anhMurNAc transport via diffusion (extracellular to periplasm), no gene assigned.
- Arsenite [extracellular space] ⇌ Arsenite [periplasm]. Arsenite transport via diffusion (extracellular to periplasm), no gene assigned.
- Butyrate (n-C4:0) [extracellular space] ⇌ Butyrate (n-C4:0) [periplasm]. Butyrate transport via diffusion (extracellular to periplasm), encoded by WP_018107452.1.
- Calcium [extracellular space] ⇌ Calcium [periplasm]. Calcium (Ca+2) transport via diffusion (extracellular to periplasm) (EC 3.6.3.8), encoded by WP_018107452.1.
- Cadmium [extracellular space] ⇌ Cadmium [periplasm]. Cadmium (Cd+2) transport via diffusion (extracellular to periplasm), encoded by WP_018107452.1.
- Chloride [extracellular space] ⇌ Chloride [periplasm]. Chloride (Cl-1) transport via diffusion (extracellular to periplasm), encoded by WP_018107452.1.
- CO2 [extracellular space] ⇌ CO2 [periplasm]. CO2 transport via diffusion (extracellular to periplasm), encoded by WP_018107452.1.
- Co2+ [extracellular space] ⇌ Co2+ [periplasm]. Cobalt (Co+2) transport via diffusion (extracellular to periplasm), encoded by WP_018107452.1.
- Cu2+ [extracellular space] ⇌ Cu2+ [periplasm]. Copper (Cu+2) transport via diffusion (extracellular to periplasm), encoded by WP_018107452.1.
- D-Alanine [extracellular space] ⇌ D-Alanine [periplasm]. D-Alanine transport via diffusion (extracellular to periplasm), no gene assigned.
- DAMP [extracellular space] ⇌ DAMP [periplasm]. DAMP transport via diffusion (extracellular to periplasm), no gene assigned.
- Decanoate (n-C10:0) [extracellular space] ⇌ Decanoate (n-C10:0) [periplasm]. Decanoate transport via diffusion (extracellular to periplasm), no gene assigned.
- DCMP [extracellular space] ⇌ DCMP [periplasm]. DCMP transport via diffusion (extracellular to periplasm), no gene assigned.
- DGMP [extracellular space] ⇌ DGMP [periplasm]. DGMP transport via diffusion (extracellular to periplasm), no gene assigned.
- DIMP [extracellular space] ⇌ DIMP [periplasm]. DIMP transport via diffusion (extracellular to periplasm), no gene assigned.
- DUMP [extracellular space] ⇌ DUMP [periplasm]. DUMP transport via diffusion (extracellular to periplasm), no gene assigned.
- Ethanol [extracellular space] ⇌ Ethanol [periplasm]. Ethanol transport via diffusion (extracellular to periplasm), encoded by WP_018107452.1.
- Fe2+ [extracellular space] ⇌ Fe2+ [periplasm]. Iron (II) transport via diffusion (extracellular to periplasm), encoded by WP_018107452.1.
- Fe3+ [extracellular space] ⇌ Fe3+ [periplasm]. Iron (III) transport via diffusion (extracellular to periplasm), encoded by WP_018107452.1.
- Formate [extracellular space] ⇌ Formate [periplasm]. Formate transport via diffusion (extracellular to periplasm), encoded by WP_018107452.1.
- D-Fructose [extracellular space] ⇌ D-Fructose [periplasm]. D-fructose transport via diffusion (extracellular to periplasm), no gene assigned.
- Fumarate [extracellular space] ⇌ Fumarate [periplasm]. Fumarate transport via diffusion (extracellular to periplasm), no gene assigned.
- D-Glucuronate [extracellular space] ⇌ D-Glucuronate [periplasm]. D-glucuronat transport via diffusion (extracellular to periplasm), encoded by WP_018107452.1.
- L-Glutamine [extracellular space] ⇌ L-Glutamine [periplasm]. L-glutamine transport via diffusion (extracellular to periplasm), no gene assigned.
- Glycerol [extracellular space] ⇌ Glycerol [periplasm]. Glycerol transport via diffusion (extracellular to periplasm), encoded by WP_018107452.1.
- GMP [extracellular space] ⇌ GMP [periplasm]. GMP transport via diffusion (extracellular to periplasm), no gene assigned.
- H2O [extracellular space] ⇌ H2O [periplasm]. H2O transport via diffusion (extracellular to periplasm), encoded by WP_018107452.1 (can also be spontaneous).
- H2 [extracellular space] ⇌ H2 [periplasm]. Hydrogen transport via diffusion (extracellular to periplasm), encoded by WP_018107452.1.
- H+ [extracellular space] ⇌ H+ [periplasm]. Proton transport via diffusion (extracellular to periplasm), encoded by WP_018107452.1.
- L-Isoleucine [extracellular space] ⇌ L-Isoleucine [periplasm]. L-isoleucine transport via diffusion (extracellular to periplasm), encoded by WP_018107452.1.
- Potassium [extracellular space] ⇌ Potassium [periplasm]. Potassium transport via diffusion (extracellular to periplasm), encoded by WP_018107452.1.
- L-alanine-L-glutamate [extracellular space] ⇌ L-alanine-L-glutamate [periplasm]. L-alanyl-L-glutamate transport via diffusion (extracellular to periplasm), no gene assigned.
- L-Leucine [extracellular space] ⇌ L-Leucine [periplasm]. L-leucine transport via diffusion (extracellular to periplasm), encoded by WP_018107452.1.
- L-Lysine [extracellular space] ⇌ L-Lysine [periplasm]. L-lysine transport via diffusion (extracellular to periplasm), encoded by WP_018107452.1.
- Melibiose [extracellular space] ⇌ Melibiose [periplasm]. Melibiose transport via diffusion (extracellular to periplasm), no gene assigned.
- Methanol [extracellular space] ⇌ Methanol [periplasm]. Methanol transport via diffusion (extracellular to periplasm), encoded by WP_018107452.1.
- Magnesium [extracellular space] ⇌ Magnesium [periplasm]. Magnesium (Mg+2) transport via diffusion (extracellular to periplasm), encoded by WP_018107452.1.
- Mn2+ [extracellular space] ⇌ Mn2+ [periplasm]. Manganese (Mn+2) transport via diffusion (extracellular to periplasm), encoded by WP_018107452.1.
- Sodium [extracellular space] ⇌ Sodium [periplasm]. Sodium transport via diffusion (extracellular to periplasm), encoded by WP_018107452.1.
- Ammonium [extracellular space] ⇌ Ammonium [periplasm]. Ammonia transport via diffusion (extracellular to periplasm), encoded by WP_018107452.1 (can also be spontaneous).
- Nickel [extracellular space] ⇌ Nickel [periplasm]. Nickel transport via diffusion (extracellular to periplasm), encoded by WP_018107452.1.
- Nitrite [extracellular space] ⇌ Nitrite [periplasm]. Nitrite transport via diffusion (extracellular to periplasm), encoded by WP_018107452.1.
- Nitrate [extracellular space] ⇌ Nitrate [periplasm]. Nitrate transport via diffusion (extracellular to periplasm), encoded by WP_018107452.1.
- Octanoate (n-C8:0) [extracellular space] ⇌ Octanoate (n-C8:0) [periplasm]. Octanoate transport via diffusion (extracellular to periplasm), no gene assigned.
- Phosphate [extracellular space] ⇌ Phosphate [periplasm]. Phosphate transport via diffusion (extracellular to periplasm), encoded by WP_018107452.1.
- Propionate (n-C3:0) [extracellular space] ⇌ Propionate (n-C3:0) [periplasm]. Propionate transport via diffusion, encoded by WP_018107452.1.
- L-Prolinylglycine [extracellular space] ⇌ L-Prolinylglycine [periplasm]. L-Prolinylglycine transport via diffusion (extracellular to periplasm), no gene assigned.
- Putrescine [extracellular space] ⇌ Putrescine [periplasm]. Putrescine transport via diffusion (extracellular to periplasm), no gene assigned.
- Pyruvate [extracellular space] ⇌ Pyruvate [periplasm]. Pyruvate transport via diffusion (extracellular to periplasm), encoded by WP_018107452.1.
- Raffinose [extracellular space] ⇌ Raffinose [periplasm]. Raffinose transport transport via diffusion extracellular to periplasm, encoded by WP_018107623.1.
- Sulfate [extracellular space] ⇌ Sulfate [periplasm]. Sulfate transport via diffusion (extracellular to periplasm), encoded by WP_018107452.1.
- UMP [extracellular space] ⇌ UMP [periplasm]. UMP transport via diffusion (extracellular to periplasm), no gene assigned.
- L-Valine [extracellular space] ⇌ L-Valine [periplasm]. L-valine transport via diffusion (extracellular to periplasm), encoded by WP_018107452.1.
- Zinc [extracellular space] ⇌ Zinc [periplasm]. Zinc (Zn+2) transport via diffusion (extracellular to periplasm), encoded by WP_018107452.1.

Genes: WP_018107452.1, WP_018107623.1